Menaquinone biosynthesis in Grallaria varia

Class: Quinol/quinone metabolism. Proteins placed by automatic annotation (unreviewed entries).

Member: 4-hydroxybenzoate polyprenyltransferase (EC 2.5.1.39). Genes: Ubiad1 (GRAVAR_R04490, A0A7K8ZV65)
  menadiol + (2E,6E,10E)-geranylgeranyl diphosphate = menaquinol-4 + diphosphate [RHEA:74083]
  all-trans-decaprenyl diphosphate + 4-hydroxybenzoate = 4-hydroxy-3-(all-trans-decaprenyl)benzoate + diphosphate [RHEA:44564]
